Phospholipid metabolism in Ictalurus punctatus

Class: Lipid metabolism. Proteins placed by automatic annotation (unreviewed entries).

Member: phosphatidate phosphatase (EC 3.1.3.4); diacylglycerol diphosphate phosphatase (EC 3.6.1.75); 2-lysophosphatidate phosphatase (EC 3.1.3.106). Genes: plpp1a (A0A2D0SQ15)
  a 1,2-diacyl-sn-glycero-3-phosphate + H2O = a 1,2-diacyl-sn-glycerol + phosphate [RHEA:27429]
  an N-acylsphing-4-enine 1-phosphate + H2O = an N-acylsphing-4-enine + phosphate [RHEA:33743]
  1,2-di-(9Z-octadecenoyl)-sn-glycero-3-phosphate + H2O = 1,2-di-(9Z-octadecenoyl)-sn-glycerol + phosphate [RHEA:43244]
  N-(9Z-octadecenoyl)-ethanolamine phosphate + H2O = N-(9Z-octadecenoyl) ethanolamine + phosphate [RHEA:62160]
  1,2-dihexadecanoyl-sn-glycero-3-phosphate + H2O = 1,2-dihexadecanoyl-sn-glycerol + phosphate [RHEA:43236]
  a monoacyl-sn-glycero-3-phosphate + H2O = a monoacylglycerol + phosphate [RHEA:46736]
  N-(octanoyl)-sphing-4-enine-1-phosphate + H2O = N-octanoylsphing-4-enine + phosphate [RHEA:62040]
  (9Z)-octadecenoyl-sn-glycero-3-phosphate + H2O = (9Z-octadecenoyl)-glycerol + phosphate [RHEA:50884]
  sphing-4-enine 1-phosphate + H2O = sphing-4-enine + phosphate [RHEA:27518]
  1-(9Z-octadecenoyl)-sn-glycero-3-phosphate + H2O = 1-(9Z-octadecenoyl)-sn-glycerol + phosphate [RHEA:39835]
  a 1,2-diacyl-sn-glycerol 3-diphosphate + H2O = a 1,2-diacyl-sn-glycero-3-phosphate + phosphate + H(+) [RHEA:27449]
  a 1-acyl-sn-glycero-3-phosphate + H2O = a 1-acyl-sn-glycerol + phosphate [RHEA:33155]
  1-hexadecanoyl-2-(9Z-octadecenoyl)-sn-glycero-3-phosphate + H2O = 1-hexadecanoyl-2-(9Z-octadecenoyl)-sn-glycerol + phosphate [RHEA:41255]
Member: phosphatidate phosphatase (EC 3.1.3.4); diacylglycerol diphosphate phosphatase (EC 3.6.1.75); 2-lysophosphatidate phosphatase (EC 3.1.3.106). Genes: plpp1a (A0A2D0SQ25)
  a 1,2-diacyl-sn-glycero-3-phosphate + H2O = a 1,2-diacyl-sn-glycerol + phosphate [RHEA:27429]
  1,2-dihexadecanoyl-sn-glycero-3-phosphate + H2O = 1,2-dihexadecanoyl-sn-glycerol + phosphate [RHEA:43236]
  N-(9Z-octadecenoyl)-ethanolamine phosphate + H2O = N-(9Z-octadecenoyl) ethanolamine + phosphate [RHEA:62160]
  (9Z)-octadecenoyl-sn-glycero-3-phosphate + H2O = (9Z-octadecenoyl)-glycerol + phosphate [RHEA:50884]
  1,2-di-(9Z-octadecenoyl)-sn-glycero-3-phosphate + H2O = 1,2-di-(9Z-octadecenoyl)-sn-glycerol + phosphate [RHEA:43244]
  an N-acylsphing-4-enine 1-phosphate + H2O = an N-acylsphing-4-enine + phosphate [RHEA:33743]
  N-(octanoyl)-sphing-4-enine-1-phosphate + H2O = N-octanoylsphing-4-enine + phosphate [RHEA:62040]
  sphing-4-enine 1-phosphate + H2O = sphing-4-enine + phosphate [RHEA:27518]
  a monoacyl-sn-glycero-3-phosphate + H2O = a monoacylglycerol + phosphate [RHEA:46736]
  a 1,2-diacyl-sn-glycerol 3-diphosphate + H2O = a 1,2-diacyl-sn-glycero-3-phosphate + phosphate + H(+) [RHEA:27449]
  1-(9Z-octadecenoyl)-sn-glycero-3-phosphate + H2O = 1-(9Z-octadecenoyl)-sn-glycerol + phosphate [RHEA:39835]
  1-hexadecanoyl-2-(9Z-octadecenoyl)-sn-glycero-3-phosphate + H2O = 1-hexadecanoyl-2-(9Z-octadecenoyl)-sn-glycerol + phosphate [RHEA:41255]
  a 1-acyl-sn-glycero-3-phosphate + H2O = a 1-acyl-sn-glycerol + phosphate [RHEA:33155]
Member: phosphatidate phosphatase (EC 3.1.3.4); diacylglycerol diphosphate phosphatase (EC 3.6.1.75); 2-lysophosphatidate phosphatase (EC 3.1.3.106). Genes: plpp1a (A0A2D0SQM7)
  a 1,2-diacyl-sn-glycero-3-phosphate + H2O = a 1,2-diacyl-sn-glycerol + phosphate [RHEA:27429]
  (9Z)-octadecenoyl-sn-glycero-3-phosphate + H2O = (9Z-octadecenoyl)-glycerol + phosphate [RHEA:50884]
  sphing-4-enine 1-phosphate + H2O = sphing-4-enine + phosphate [RHEA:27518]
  N-(octanoyl)-sphing-4-enine-1-phosphate + H2O = N-octanoylsphing-4-enine + phosphate [RHEA:62040]
  1,2-di-(9Z-octadecenoyl)-sn-glycero-3-phosphate + H2O = 1,2-di-(9Z-octadecenoyl)-sn-glycerol + phosphate [RHEA:43244]
  an N-acylsphing-4-enine 1-phosphate + H2O = an N-acylsphing-4-enine + phosphate [RHEA:33743]
  1,2-dihexadecanoyl-sn-glycero-3-phosphate + H2O = 1,2-dihexadecanoyl-sn-glycerol + phosphate [RHEA:43236]
  N-(9Z-octadecenoyl)-ethanolamine phosphate + H2O = N-(9Z-octadecenoyl) ethanolamine + phosphate [RHEA:62160]
  a monoacyl-sn-glycero-3-phosphate + H2O = a monoacylglycerol + phosphate [RHEA:46736]
  a 1,2-diacyl-sn-glycerol 3-diphosphate + H2O = a 1,2-diacyl-sn-glycero-3-phosphate + phosphate + H(+) [RHEA:27449]
  1-(9Z-octadecenoyl)-sn-glycero-3-phosphate + H2O = 1-(9Z-octadecenoyl)-sn-glycerol + phosphate [RHEA:39835]
  a 1-acyl-sn-glycero-3-phosphate + H2O = a 1-acyl-sn-glycerol + phosphate [RHEA:33155]
  1-hexadecanoyl-2-(9Z-octadecenoyl)-sn-glycero-3-phosphate + H2O = 1-hexadecanoyl-2-(9Z-octadecenoyl)-sn-glycerol + phosphate [RHEA:41255]
Member: phosphatidate phosphatase (EC 3.1.3.4); diacylglycerol diphosphate phosphatase (EC 3.6.1.75); 2-lysophosphatidate phosphatase (EC 3.1.3.106). Genes: plpp1a (A0A2D0SQ27)
  a 1,2-diacyl-sn-glycero-3-phosphate + H2O = a 1,2-diacyl-sn-glycerol + phosphate [RHEA:27429]
  N-(octanoyl)-sphing-4-enine-1-phosphate + H2O = N-octanoylsphing-4-enine + phosphate [RHEA:62040]
  a monoacyl-sn-glycero-3-phosphate + H2O = a monoacylglycerol + phosphate [RHEA:46736]
  sphing-4-enine 1-phosphate + H2O = sphing-4-enine + phosphate [RHEA:27518]
  1,2-di-(9Z-octadecenoyl)-sn-glycero-3-phosphate + H2O = 1,2-di-(9Z-octadecenoyl)-sn-glycerol + phosphate [RHEA:43244]
  an N-acylsphing-4-enine 1-phosphate + H2O = an N-acylsphing-4-enine + phosphate [RHEA:33743]
  N-(9Z-octadecenoyl)-ethanolamine phosphate + H2O = N-(9Z-octadecenoyl) ethanolamine + phosphate [RHEA:62160]
  1,2-dihexadecanoyl-sn-glycero-3-phosphate + H2O = 1,2-dihexadecanoyl-sn-glycerol + phosphate [RHEA:43236]
  (9Z)-octadecenoyl-sn-glycero-3-phosphate + H2O = (9Z-octadecenoyl)-glycerol + phosphate [RHEA:50884]
  1-(9Z-octadecenoyl)-sn-glycero-3-phosphate + H2O = 1-(9Z-octadecenoyl)-sn-glycerol + phosphate [RHEA:39835]
  a 1,2-diacyl-sn-glycerol 3-diphosphate + H2O = a 1,2-diacyl-sn-glycero-3-phosphate + phosphate + H(+) [RHEA:27449]
  1-hexadecanoyl-2-(9Z-octadecenoyl)-sn-glycero-3-phosphate + H2O = 1-hexadecanoyl-2-(9Z-octadecenoyl)-sn-glycerol + phosphate [RHEA:41255]
  a 1-acyl-sn-glycero-3-phosphate + H2O = a 1-acyl-sn-glycerol + phosphate [RHEA:33155]
Member: phosphatidate phosphatase (EC 3.1.3.4); diacylglycerol diphosphate phosphatase (EC 3.6.1.75); 2-lysophosphatidate phosphatase (EC 3.1.3.106). Genes: plpp1a (A0A2D0SR76)
  a 1,2-diacyl-sn-glycero-3-phosphate + H2O = a 1,2-diacyl-sn-glycerol + phosphate [RHEA:27429]
  N-(9Z-octadecenoyl)-ethanolamine phosphate + H2O = N-(9Z-octadecenoyl) ethanolamine + phosphate [RHEA:62160]
  an N-acylsphing-4-enine 1-phosphate + H2O = an N-acylsphing-4-enine + phosphate [RHEA:33743]
  (9Z)-octadecenoyl-sn-glycero-3-phosphate + H2O = (9Z-octadecenoyl)-glycerol + phosphate [RHEA:50884]
  1,2-di-(9Z-octadecenoyl)-sn-glycero-3-phosphate + H2O = 1,2-di-(9Z-octadecenoyl)-sn-glycerol + phosphate [RHEA:43244]
  1,2-dihexadecanoyl-sn-glycero-3-phosphate + H2O = 1,2-dihexadecanoyl-sn-glycerol + phosphate [RHEA:43236]
  sphing-4-enine 1-phosphate + H2O = sphing-4-enine + phosphate [RHEA:27518]
  a monoacyl-sn-glycero-3-phosphate + H2O = a monoacylglycerol + phosphate [RHEA:46736]
  N-(octanoyl)-sphing-4-enine-1-phosphate + H2O = N-octanoylsphing-4-enine + phosphate [RHEA:62040]
  a 1,2-diacyl-sn-glycerol 3-diphosphate + H2O = a 1,2-diacyl-sn-glycero-3-phosphate + phosphate + H(+) [RHEA:27449]
  1-(9Z-octadecenoyl)-sn-glycero-3-phosphate + H2O = 1-(9Z-octadecenoyl)-sn-glycerol + phosphate [RHEA:39835]
  1-hexadecanoyl-2-(9Z-octadecenoyl)-sn-glycero-3-phosphate + H2O = 1-hexadecanoyl-2-(9Z-octadecenoyl)-sn-glycerol + phosphate [RHEA:41255]
  a 1-acyl-sn-glycero-3-phosphate + H2O = a 1-acyl-sn-glycerol + phosphate [RHEA:33155]
Other members. Genes: lpcat2 (A0A2D0Q910), lpcat4 (A0A2D0QG51), plpp4 (A0A2D0QK27), LOC108265984 (A0A2D0R1F9), lpcat1 (A0A2D0S090), LOC108272386 (A0A2D0S244), plpp5 (A0A2D0SR73)
